Glycolysis / Gluconeogenesis - Ignicoccus pacificus
KEGG pathway ipc00010
Organism: Ignicoccus pacificus (Prokaryotes > Archaea > Thermoproteota > Ignicoccus)
Projected from a reference pathway through KEGG orthologs, so not all of it need apply to this organism.
Class: Metabolism > Carbohydrate metabolism

## Gluconeogenesis, oxaloacetate => fructose-6P (module M00003, partly present)
1. Oxaloacetate => Phosphoenolpyruvate. Reaction R00431 or R00726 or R00341. No gene is listed for this step.
2. Phosphoenolpyruvate <=> 2-Phospho-D-glycerate. 2-Phospho-D-glycerate <=> Phosphoenolpyruvate + H2O (R00658, EC 4.2.1.11). Catalysed by enolase 1/2/3: eno (IPA_01360).
3. 2-Phospho-D-glycerate <=> 3-Phospho-D-glycerate (R01518, EC 5.4.2.12). Catalysed by 2,3-bisphosphoglycerate-independent phosphoglycerate mutase: IPA_01230.
4. 3-Phospho-D-glycerate <=> 3-Phospho-D-glyceroyl phosphate. ATP + 3-Phospho-D-glycerate <=> ADP + 3-Phospho-D-glyceroyl phosphate (R01512, EC 2.7.2.3). Catalysed by phosphoglycerate kinase: IPA_01380.
5. 3-Phospho-D-glyceroyl phosphate <=> D-Glyceraldehyde 3-phosphate. D-Glyceraldehyde 3-phosphate + Orthophosphate + NAD+ <=> 3-Phospho-D-glyceroyl phosphate + NADH + H+ (R01061, EC 1.2.1.59). Catalysed by glyceraldehyde-3-phosphate dehydrogenase (NAD(P)+) (phosphorylating): IPA_04115. Alternatively: D-Glyceraldehyde 3-phosphate + Orthophosphate + NADP+ <=> 3-Phospho-D-glyceroyl phosphate + NADPH + H+ (R01063, EC 1.2.1.59). Catalysed by glyceraldehyde-3-phosphate dehydrogenase (NAD(P)+) (phosphorylating): IPA_04115.
6. D-Glyceraldehyde 3-phosphate <=> Glycerone phosphate (R01015, EC 5.3.1.1). Catalysed by triosephosphate isomerase (TIM): IPA_09460.
7. Glycerone phosphate + D-Glyceraldehyde 3-phosphate <=> D-Fructose 1,6-bisphosphate. D-Fructose 1,6-bisphosphate <=> Glycerone phosphate + D-Glyceraldehyde 3-phosphate (R01068, EC 4.1.2.13). Catalysed by fructose 1,6-bisphosphate aldolase/phosphatase: IPA_03340.
8. D-Fructose 1,6-bisphosphate => D-Fructose 6-phosphate. D-Fructose 1,6-bisphosphate + H2O <=> D-Fructose 6-phosphate + Orthophosphate (R00762, EC 3.1.3.11). Catalysed by fructose 1,6-bisphosphate aldolase/phosphatase: IPA_03340.

## Further reactions
D-Glyceraldehyde 3-phosphate => 3-Phospho-D-glycerate. D-Glyceraldehyde 3-phosphate + H2O + 2 Oxidized ferredoxin <=> 3-Phospho-D-glycerate + 2 H+ + 2 Reduced ferredoxin (R07159, EC 1.2.7.6). Catalysed by glyceraldehyde-3-phosphate dehydrogenase (ferredoxin): IPA_05820.
Pyruvate <=> Acetyl-CoA. 2 Reduced ferredoxin + Acetyl-CoA + CO2 + 2 H+ <=> 2 Oxidized ferredoxin + Pyruvate + CoA (R01196, EC 1.2.7.1, 1.2.7.11). Catalysed by pyruvate ferredoxin oxidoreductase alpha subunit: IPA_03985; pyruvate ferredoxin oxidoreductase beta subunit: IPA_03990; pyruvate ferredoxin oxidoreductase delta subunit: IPA_03980; 2-oxoglutarate/2-oxoacid ferredoxin oxidoreductase subunit alpha: IPA_01095; 2-oxoglutarate/2-oxoacid ferredoxin oxidoreductase subunit beta: IPA_01100; 2-oxoisovalerate/pyruvate ferredoxin oxidoreductase gamma subunit: IPA_03975.
Pyruvate <=> Phosphoenolpyruvate. ATP + Pyruvate + H2O <=> AMP + Phosphoenolpyruvate + Orthophosphate (R00199, EC 2.7.9.2). Catalysed by pyruvate, water dikinase: IPA_06290.
Acetyl-CoA => Acetate. ATP + Acetate + CoA <=> ADP + Acetyl-CoA + Orthophosphate (R00229, EC 6.2.1.13). Catalysed by acetate---CoA ligase (ADP-forming) subunit alpha: IPA_08920.
Acetate => Acetyl-CoA. ATP + Acetate + CoA <=> AMP + Diphosphate + Acetyl-CoA (R00235, EC 6.2.1.1). Catalysed by acetyl-CoA synthetase: IPA_05465.
D-Glucose 1-phosphate <=> alpha-D-Glucose 6-phosphate (R00959, EC 5.4.2.2). Catalysed by phosphomannomutase / phosphoglucomutase: IPA_03570.

## Modules complete in this genome
Pyruvate oxidation, pyruvate => acetyl-CoA (M00307)
